Ligand: ESAM
Organism: Canis lupus familiaris

Receptors in cell-cell communication lists:
ESAM: listed by ConnectomeDB2025; inferred from the human pair; PMID 11279107